External stimuli response > pathogen > effector-triggered immunity (ETI) network > RIN4-RPM1 immune signalling
Chara braunii, MapMan bin assignment (PLAZA 5.0)

Identifier: 26.9.2.2
Parent bin: External stimuli response > pathogen > effector-triggered immunity (ETI) network
Child terms with annotated genes: External stimuli response > pathogen > effector-triggered immunity (ETI) network > RIN4-RPM1 immune signalling > RIN4-regulatory factor (GCN4) (1)

External stimuli response > pathogen > effector-triggered immunity (ETI) network > RIN4-RPM1 immune signalling > RIN4-regulatory factor (GCN4) (1):
CBR_g42041
